L-arginine degradation via AST pathway in Legionella geestiana

Class: Amino-acid degradation. Proteins placed by automatic annotation (unreviewed entries).

Sub-pathway: L-glutamate and succinate from L-arginine
Step 2 of 5: N-succinylarginine dihydrolase (EC 3.5.3.23). Genes: astB (Lgee_1076, A0A0W0TWT6)
  N(2)-succinyl-L-arginine + 2 H2O + 2 H(+) = N(2)-succinyl-L-ornithine + 2 NH4(+) + CO2 [RHEA:19533]
